Organism: Carica papaya
Source: MapMan bin assignment (PLAZA 5.0)

Genes assigned to this bin (1):
- Cpa.g.sc182.24

MapMan bin: Amino acid metabolism > biosynthesis > aspartate family > aspartate-derived amino acids > lysine > hydroxy-tetrahydrodihydrodipicolinate reductase
Identifier: 4.1.2.2.3.2
Parent bin: Amino acid metabolism > biosynthesis > aspartate family > aspartate-derived amino acids > lysine
